Organism: Oryza sativa Kitaake
Source: MapMan bin assignment (PLAZA 5.0)

Genes assigned to this bin (1):
- OsKitaake08g247500

MapMan bin: Protein modification > phosphorylation > protein tyrosine phosphatase (PTP) superfamily > PTP phosphatase (LMW)
Identifier: 18.4.24.2
Parent bin: Protein modification > phosphorylation > protein tyrosine phosphatase (PTP) superfamily
